A KEGG organism pathway
Organism: Parasedimentitalea psychrophila (Prokaryotes > Bacteria > Alphaproteobacteria > Parasedimentitalea)
The steps and any description are KEGG's general ones. This genome's genes are matched to them by orthology.

Reaction sequence 1 (genes listed for only part of it)
Step 1: GTP => 2,5-Diamino-6-(5-phospho-D-ribosylamino)pyrimidin-4(3H)-one. GTP + 4 H2O <=> Formate + 2,5-Diamino-6-(5-phospho-D-ribosylamino)pyrimidin-4(3H)-one + 2 Orthophosphate (R00425, EC 3.5.4.25). Catalysed by GTP cyclohydrolase II: ribA (QPJ95_08760); 3,4-dihydroxy 2-butanone 4-phosphate synthase / GTP cyclohydrolase II: ribB (QPJ95_14455).
Step 2: 2,5-Diamino-6-(5-phospho-D-ribosylamino)pyrimidin-4(3H)-one => 5-Amino-6-(5'-phosphoribosylamino)uracil. 2,5-Diamino-6-(5-phospho-D-ribosylamino)pyrimidin-4(3H)-one + H2O <=> 5-Amino-6-(5'-phosphoribosylamino)uracil + Ammonia (R03459, EC 3.5.4.26). Catalysed by diaminohydroxyphosphoribosylaminopyrimidine deaminase / 5-amino-6-(5-phosphoribosylamino)uracil reductase: ribD (QPJ95_14420).
Step 3: 5-Amino-6-(5'-phosphoribosylamino)uracil => 5-Amino-6-(5'-phospho-D-ribitylamino)uracil. 5-Amino-6-(5'-phospho-D-ribitylamino)uracil + NADP+ <=> 5-Amino-6-(5'-phosphoribosylamino)uracil + NADPH + H+ (R03458, EC 1.1.1.193). Catalysed by diaminohydroxyphosphoribosylaminopyrimidine deaminase / 5-amino-6-(5-phosphoribosylamino)uracil reductase: ribD.
Step 4: 5-Amino-6-(5'-phospho-D-ribitylamino)uracil => 5-Amino-6-(1-D-ribitylamino)uracil. Reaction R07280. No gene is listed for this step.
Step 5: New starting compound: D-Ribulose 5-phosphate => L-3,4-Dihydroxybutan-2-one 4-phosphate. D-Ribulose 5-phosphate <=> L-3,4-Dihydroxybutan-2-one 4-phosphate + Formate (R07281, EC 4.1.99.12). Catalysed by 3,4-dihydroxy 2-butanone 4-phosphate synthase / GTP cyclohydrolase II: ribB.
Step 6: 5-Amino-6-(1-D-ribitylamino)uracil + L-3,4-Dihydroxybutan-2-one 4-phosphate => 6,7-Dimethyl-8-(D-ribityl)lumazine. 5-Amino-6-(1-D-ribitylamino)uracil + L-3,4-Dihydroxybutan-2-one 4-phosphate <=> 6,7-Dimethyl-8-(D-ribityl)lumazine + 2 H2O + Orthophosphate (R04457, EC 2.5.1.78). Catalysed by 6,7-dimethyl-8-ribityllumazine synthase: QPJ95_08425, QPJ95_14460.
Step 7: 6,7-Dimethyl-8-(D-ribityl)lumazine => Riboflavin. 2 6,7-Dimethyl-8-(D-ribityl)lumazine <=> Riboflavin + 5-Amino-6-(1-D-ribitylamino)uracil (R00066, EC 2.5.1.9). Catalysed by riboflavin synthase: QPJ95_14440.
Step 8: Riboflavin => FMN. ATP + Riboflavin <=> ADP + FMN (R00549, EC 2.7.1.26). Catalysed by riboflavin kinase / FMN adenylyltransferase: QPJ95_12100.
Step 9: FMN => FAD. ATP + FMN <=> Diphosphate + FAD (R00161, EC 2.7.7.2). Catalysed by riboflavin kinase / FMN adenylyltransferase: QPJ95_12100.

Further reactions
FMN => Reduced FMN. Reduced FMN + NAD+ <=> FMN + NADH + H+ (R05705, EC 1.5.1.36). Catalysed by flavin-dependent trigonelline monooxygenase, reductase component: QPJ95_16170.
Reduced FMN => Dimethylbenzimidazole. Reduced FMN + Oxygen <=> Dimethylbenzimidazole + D-Erythrose 4-phosphate + H2O (R09083, EC 1.13.11.79). Catalysed by 5,6-dimethylbenzimidazole synthase: bluB (QPJ95_06285).
Dimethylallyl phosphate + Reduced FMN => Prenylated FMNH2. Dimethylallyl phosphate + Reduced FMN <=> Prenylated FMNH2 + Orthophosphate (R11225, EC 2.5.1.129). Catalysed by flavin prenyltransferase: QPJ95_00970.
FAD => FADH2. FADH2 + NAD+ <=> FAD + NADH + H+ (R09748, EC 1.5.1.36). Catalysed by flavin-dependent trigonelline monooxygenase, reductase component: QPJ95_16170.
Dimethylallyl diphosphate => Dimethylallyl phosphate. Dimethylallyl diphosphate + H2O <=> Dimethylallyl phosphate + Orthophosphate (R12896, EC 3.6.1.-). Catalysed by ADP-ribose diphosphatase: QPJ95_16445.

This pathway is Riboflavin metabolism - Parasedimentitalea psychrophila.
KEGG pathway ppso00740
Class: Metabolism > Metabolism of cofactors and vitamins
